# Lipid metabolism > glycerolipid biosynthesis > phosphatidate > endoplasmic reticulum phosphatidate biosynthesis

Organism: Asparagus officinalis
Source: MapMan bin assignment (PLAZA 5.0)

Lipid metabolism > glycerolipid biosynthesis > phosphatidate > endoplasmic reticulum phosphatidate biosynthesis > NAD-dependent glycerol-3-phosphate dehydrogenase (3):
- evm.TU.AsparagusV1_02.1918.V1.1
- evm.TU.AsparagusV1_07.1538.V1.1
- evm.TU.AsparagusV1_07.2295.V1.1

Lipid metabolism > glycerolipid biosynthesis > phosphatidate > endoplasmic reticulum phosphatidate biosynthesis > glycerol-3-phosphate acyltransferase (GPAT4-8) (2):
- evm.TU.AsparagusV1_02.33.V1.1
- evm.TU.AsparagusV1_07.7.V1.1

Lipid metabolism > glycerolipid biosynthesis > phosphatidate > endoplasmic reticulum phosphatidate biosynthesis > glycerol-3-phosphate acyltransferase (GPAT9) (5):
evm.TU.AsparagusV1_03.932.V1.1, evm.TU.AsparagusV1_03.933.V1.1, evm.TU.AsparagusV1_06.231.V1.1, evm.TU.AsparagusV1_09.1214.V1.1, evm.TU.AsparagusV1_04.1730.V1.1

Lipid metabolism > glycerolipid biosynthesis > phosphatidate > endoplasmic reticulum phosphatidate biosynthesis > lysophosphatidate acyltransferase (LPAT) (3):
evm.TU.AsparagusV1_07.765.V1.1, evm.TU.AsparagusV1_05.1589.V1.1, evm.TU.AsparagusV1_08.1206.V1.1

Identifier: 5.2.1.2
Parent bin: Lipid metabolism > glycerolipid biosynthesis > phosphatidate
Child terms with annotated genes: Lipid metabolism > glycerolipid biosynthesis > phosphatidate > endoplasmic reticulum phosphatidate biosynthesis > NAD-dependent glycerol-3-phosphate dehydrogenase (3); Lipid metabolism > glycerolipid biosynthesis > phosphatidate > endoplasmic reticulum phosphatidate biosynthesis > glycerol-3-phosphate acyltransferase (GPAT4-8) (2); Lipid metabolism > glycerolipid biosynthesis > phosphatidate > endoplasmic reticulum phosphatidate biosynthesis > glycerol-3-phosphate acyltransferase (GPAT9) (5); Lipid metabolism > glycerolipid biosynthesis > phosphatidate > endoplasmic reticulum phosphatidate biosynthesis > lysophosphatidate acyltransferase (LPAT) (3)
